Organism: Bordetella genomosp. 9. Proteins placed by automatic annotation (unreviewed entries).

Sub-pathway: 5-phospho-alpha-D-ribose 1-diphosphate from D-ribose 5-phosphate (route I)
Step 1 of 1: ribose-phosphate diphosphokinase (EC 2.7.6.1). Genes: prs (CAL13_02555, A0A1W6YVV6), prs (CAL26_02105, A0A261RMM9)
  D-ribose 5-phosphate + ATP = 5-phospho-alpha-D-ribose 1-diphosphate + AMP + H(+) [RHEA:15609]

Sub-pathway: 5-phospho-alpha-D-ribose 1-diphosphate from D-ribose 5-phosphate (route II)
Step 3 of 3: ribose 1,5-bisphosphate phosphokinase (EC 2.7.4.23). Genes: phnN (CAL13_17110, A0A1W6Z319), phnN (CAL26_04260, A0A261RNC1)
  alpha-D-ribose 1,5-bisphosphate + ATP = 5-phospho-alpha-D-ribose 1-diphosphate + ADP [RHEA:20109]

Pathway: 5-phospho-alpha-D-ribose 1-diphosphate biosynthesis (metabolic intermediate biosynthesis) in Bordetella genomosp. 9.
